Organism: Panicum virgatum
Source: PlantRegMap

Genes with the motif in their promoter (1039):
Pavir.1KG003500, Pavir.1KG034900, Pavir.1KG035100, Pavir.1KG082800, Pavir.1KG110600, Pavir.1KG110700, Pavir.1KG113400, Pavir.1KG117100, Pavir.1KG121400, Pavir.1KG122000, Pavir.1KG135400, Pavir.1KG138200, Pavir.1KG143700, Pavir.1KG183800, Pavir.1KG190600, Pavir.1KG190800, Pavir.1KG199900, Pavir.1KG210200, Pavir.1KG218800, Pavir.1KG219000, Pavir.1KG223200, Pavir.1KG231500, Pavir.1KG238600, Pavir.1KG240200, Pavir.1KG252700,
Pavir.1KG253800, Pavir.1KG269600, Pavir.1KG312100, Pavir.1KG317400, Pavir.1KG345000, Pavir.1KG363000, Pavir.1KG366500, Pavir.1KG369800, Pavir.1KG370600, Pavir.1KG371700, Pavir.1KG372300, Pavir.1KG380200, Pavir.1KG394400, Pavir.1KG404100, Pavir.1KG405300, Pavir.1KG405500, Pavir.1KG410000, Pavir.1KG424800, Pavir.1KG424900, Pavir.1KG425000, Pavir.1KG431400, Pavir.1KG456200, Pavir.1KG457700, Pavir.1KG462200, Pavir.1KG474500,
Pavir.1KG477000, Pavir.1KG486800, Pavir.1KG505900, Pavir.1KG513700, Pavir.1KG517400, Pavir.1KG531300, Pavir.1KG545400, Pavir.1KG551800, Pavir.1KG552700, Pavir.1NG000900, Pavir.1NG003300, Pavir.1NG013300, Pavir.1NG016500, Pavir.1NG023500, Pavir.1NG038200, Pavir.1NG055600, Pavir.1NG059200, Pavir.1NG073900, Pavir.1NG075500, Pavir.1NG092200, Pavir.1NG104900, Pavir.1NG109800, Pavir.1NG117300, Pavir.1NG120100, Pavir.1NG142600,
Pavir.1NG144400, Pavir.1NG145900, Pavir.1NG155000, Pavir.1NG155400, Pavir.1NG159200, Pavir.1NG160700, Pavir.1NG174300, Pavir.1NG193400, Pavir.1NG194000, Pavir.1NG216200, Pavir.1NG220900, Pavir.1NG222100, Pavir.1NG232800, Pavir.1NG234100, Pavir.1NG247500, Pavir.1NG275900, Pavir.1NG304400, Pavir.1NG323400, Pavir.1NG323700, Pavir.1NG327400, Pavir.1NG333900, Pavir.1NG345900, Pavir.1NG348100, Pavir.1NG352700, Pavir.1NG363700,
Pavir.1NG426400, Pavir.1NG443600, Pavir.1NG467700, Pavir.1NG471400, Pavir.1NG471500, Pavir.1NG485800, Pavir.1NG486500, Pavir.1NG489300, Pavir.1NG489400, Pavir.1NG493800, Pavir.1NG495500, Pavir.1NG496700, Pavir.1NG506200, Pavir.1NG528800, Pavir.1NG537900, Pavir.1NG547900, Pavir.1NG556400, Pavir.1NG557400, Pavir.1NG561900, Pavir.2KG010200, Pavir.2KG019400, Pavir.2KG021200, Pavir.2KG026800, Pavir.2KG059400, Pavir.2KG069200,
Pavir.2KG077300, Pavir.2KG078200, Pavir.2KG079500, Pavir.2KG088500, Pavir.2KG091600, Pavir.2KG098100, Pavir.2KG109500, Pavir.2KG118400, Pavir.2KG137700, Pavir.2KG147900, Pavir.2KG172800, Pavir.2KG176000, Pavir.2KG194300, Pavir.2KG195800, Pavir.2KG197300, Pavir.2KG206700, Pavir.2KG226100, Pavir.2KG226700, Pavir.2KG229500, Pavir.2KG256500, Pavir.2KG257100, Pavir.2KG259100, Pavir.2KG260200, Pavir.2KG267200, Pavir.2KG283500,
Pavir.2KG284800, Pavir.2KG298700, Pavir.2KG316400, Pavir.2KG319000, Pavir.2KG325900, Pavir.2KG342500, Pavir.2KG343400, Pavir.2KG352000, Pavir.2KG361900, Pavir.2KG383200, Pavir.2KG390300, Pavir.2KG396200, Pavir.2KG397600, Pavir.2KG398000, Pavir.2KG449400, Pavir.2KG452100, Pavir.2KG461700, Pavir.2KG463000, Pavir.2KG467300, Pavir.2KG513200, Pavir.2KG518100, Pavir.2KG520100, Pavir.2KG527600, Pavir.2KG529100, Pavir.2KG532200,
Pavir.2KG533800, Pavir.2KG535500, Pavir.2KG535800, Pavir.2KG580800, Pavir.2KG593200, Pavir.2NG002900, Pavir.2NG014600, Pavir.2NG016600, Pavir.2NG018900, Pavir.2NG032200, Pavir.2NG045900, Pavir.2NG047900, Pavir.2NG065600, Pavir.2NG100600, Pavir.2NG145700, Pavir.2NG151400, Pavir.2NG152600, Pavir.2NG165300, Pavir.2NG167000, Pavir.2NG176500, Pavir.2NG196100, Pavir.2NG211000, Pavir.2NG214200, Pavir.2NG220300, Pavir.2NG232700,
Pavir.2NG233400, Pavir.2NG233600, Pavir.2NG249400, Pavir.2NG251900, Pavir.2NG259000, Pavir.2NG262400, Pavir.2NG307600, Pavir.2NG316200, Pavir.2NG325900, Pavir.2NG329700, Pavir.2NG337700, Pavir.2NG344400, Pavir.2NG388100, Pavir.2NG388400, Pavir.2NG413300, Pavir.2NG433300, Pavir.2NG435100, Pavir.2NG438900, Pavir.2NG473100, Pavir.2NG510700, Pavir.2NG518400, Pavir.2NG520400, Pavir.2NG521400, Pavir.2NG532500, Pavir.2NG563400,
Pavir.2NG564000, Pavir.2NG566900, Pavir.2NG610500, Pavir.2NG625000, Pavir.2NG640300, Pavir.3KG005300, Pavir.3KG019600, Pavir.3KG037400, Pavir.3KG042700, Pavir.3KG044400, Pavir.3KG061800, Pavir.3KG072100, Pavir.3KG081900, Pavir.3KG093200, Pavir.3KG098400, Pavir.3KG102300, Pavir.3KG119200, Pavir.3KG127500, Pavir.3KG134200, Pavir.3KG143300, Pavir.3KG149200, Pavir.3KG150700, Pavir.3KG153300, Pavir.3KG162800, Pavir.3KG174900,
Pavir.3KG178500, Pavir.3KG182900, Pavir.3KG210900, Pavir.3KG216800, Pavir.3KG221100, Pavir.3KG243900, Pavir.3KG249300, Pavir.3KG251800, Pavir.3KG289100, Pavir.3KG295400, Pavir.3KG300000, Pavir.3KG311800, Pavir.3KG352500, Pavir.3KG353300, Pavir.3KG355600, Pavir.3KG369200, Pavir.3KG369300, Pavir.3KG373300, Pavir.3KG382900, Pavir.3KG384500, Pavir.3KG398600, Pavir.3KG405100, Pavir.3KG415400, Pavir.3KG417700, Pavir.3KG426000,
Pavir.3KG435800, Pavir.3KG437600, Pavir.3KG440700, Pavir.3KG446700, Pavir.3KG458900, Pavir.3KG460000, Pavir.3KG472800, Pavir.3KG481600, Pavir.3KG482100, Pavir.3KG524300, Pavir.3KG530800, Pavir.3KG544200, Pavir.3KG548700, Pavir.3KG551200, Pavir.3KG558800, Pavir.3KG567000, Pavir.3KG572700, Pavir.3NG017900, Pavir.3NG043600, Pavir.3NG049000, Pavir.3NG065200, Pavir.3NG079100, Pavir.3NG086600, Pavir.3NG092500, Pavir.3NG099400,
Pavir.3NG100600, Pavir.3NG102000, Pavir.3NG104100, Pavir.3NG109900, Pavir.3NG113300, Pavir.3NG125000, Pavir.3NG136400, Pavir.3NG142500, Pavir.3NG146700, Pavir.3NG154100, Pavir.3NG163900, Pavir.3NG165700, Pavir.3NG170200, Pavir.3NG171900, Pavir.3NG172900, Pavir.3NG177000, Pavir.3NG179700, Pavir.3NG193000, Pavir.3NG213200, Pavir.3NG233600, Pavir.3NG243200, Pavir.3NG257900, Pavir.3NG259100, Pavir.3NG260900, Pavir.3NG264500,
Pavir.3NG278400, Pavir.3NG280700, Pavir.3NG295900, Pavir.3NG297700, Pavir.3NG308800, Pavir.3NG313200, Pavir.3NG313500, Pavir.4KG001700, Pavir.4KG017700, Pavir.4KG018200, Pavir.4KG020300, Pavir.4KG020900, Pavir.4KG038000, Pavir.4KG038100, Pavir.4KG042800, Pavir.4KG064700, Pavir.4KG076400, Pavir.4KG078700, Pavir.4KG098700, Pavir.4KG109800, Pavir.4KG114000, Pavir.4KG123600, Pavir.4KG135800, Pavir.4KG138600, Pavir.4KG141300,
Pavir.4KG142800, Pavir.4KG154100, Pavir.4KG156200, Pavir.4KG157400, Pavir.4KG170600, Pavir.4KG171000, Pavir.4KG174400, Pavir.4KG176700, Pavir.4KG182600, Pavir.4KG194500, Pavir.4KG198200, Pavir.4KG206100, Pavir.4KG215300, Pavir.4KG220900, Pavir.4KG223400, Pavir.4KG232900, Pavir.4KG234500, Pavir.4KG236900, Pavir.4KG256600, Pavir.4KG259000, Pavir.4KG282500, Pavir.4KG284800, Pavir.4KG300000, Pavir.4KG309900, Pavir.4KG324600,
Pavir.4KG349400, Pavir.4KG357500, Pavir.4KG361100, Pavir.4KG362600, Pavir.4KG367700, Pavir.4KG368000, Pavir.4KG372100, Pavir.4KG398000, Pavir.4NG026600, Pavir.4NG029200, Pavir.4NG052300, Pavir.4NG056000, Pavir.4NG057800, Pavir.4NG067200, Pavir.4NG074800, Pavir.4NG078100, Pavir.4NG089100, Pavir.4NG106100, Pavir.4NG137600, Pavir.4NG147500, Pavir.4NG149800, Pavir.4NG160600, Pavir.4NG160700, Pavir.4NG170900, Pavir.4NG172100,
Pavir.4NG181300, Pavir.4NG186500, Pavir.4NG194000, Pavir.4NG213800, Pavir.4NG221100, Pavir.4NG232300, Pavir.4NG243700, Pavir.4NG262100, Pavir.4NG275800, Pavir.4NG278700, Pavir.4NG307200, Pavir.4NG331400, Pavir.4NG339000, Pavir.5KG001000, Pavir.5KG009700, Pavir.5KG026700, Pavir.5KG028800, Pavir.5KG041300, Pavir.5KG058100, Pavir.5KG063500, Pavir.5KG081900, Pavir.5KG116900, Pavir.5KG131600, Pavir.5KG135900, Pavir.5KG141700,
Pavir.5KG143300, Pavir.5KG144400, Pavir.5KG147800, Pavir.5KG151300, Pavir.5KG161900, Pavir.5KG170000, Pavir.5KG171300, Pavir.5KG181400, Pavir.5KG192000, Pavir.5KG193000, Pavir.5KG201900, Pavir.5KG211900, Pavir.5KG232900, Pavir.5KG238300, Pavir.5KG243500, Pavir.5KG245400, Pavir.5KG265400, Pavir.5KG273600, Pavir.5KG283800, Pavir.5KG285800, Pavir.5KG323400, Pavir.5KG324700, Pavir.5KG332200, Pavir.5KG349900, Pavir.5KG350300,
Pavir.5KG378900, Pavir.5KG380000, Pavir.5KG411000, Pavir.5KG411400, Pavir.5KG427800, Pavir.5KG429400, Pavir.5KG448700, Pavir.5KG449200, Pavir.5KG450200, Pavir.5KG466600, Pavir.5KG467400, Pavir.5KG467500, Pavir.5KG481000, Pavir.5KG520000, Pavir.5KG549400, Pavir.5KG573300, Pavir.5KG573500, Pavir.5KG574600, Pavir.5KG580100, Pavir.5KG594900, Pavir.5KG595200, Pavir.5KG609500, Pavir.5KG614300, Pavir.5KG620800, Pavir.5KG625200,
Pavir.5KG632500, Pavir.5KG638900, Pavir.5KG665900, Pavir.5KG671500, Pavir.5KG679000, Pavir.5KG685500, Pavir.5KG692400, Pavir.5KG697200, Pavir.5KG701700, Pavir.5KG713400, Pavir.5KG766800, Pavir.5KG774600, Pavir.5KG777800, Pavir.5KG780200, Pavir.5NG000900, Pavir.5NG008800, Pavir.5NG012700, Pavir.5NG015200, Pavir.5NG023700, Pavir.5NG031900, Pavir.5NG054900, Pavir.5NG085100, Pavir.5NG087100, Pavir.5NG090700, Pavir.5NG090800,
Pavir.5NG095200, Pavir.5NG095300, Pavir.5NG103600, Pavir.5NG110500, Pavir.5NG125600, Pavir.5NG131400, Pavir.5NG164800, Pavir.5NG207400, Pavir.5NG211000, Pavir.5NG220000, Pavir.5NG224300, Pavir.5NG238500, Pavir.5NG257700, Pavir.5NG272100, Pavir.5NG291200, Pavir.5NG301800, Pavir.5NG310300, Pavir.5NG328800, Pavir.5NG338600, Pavir.5NG340700, Pavir.5NG340900, Pavir.5NG347600, Pavir.5NG349700, Pavir.5NG351900, Pavir.5NG355600,
Pavir.5NG362300, Pavir.5NG369000, Pavir.5NG370400, Pavir.5NG380100, Pavir.5NG418800, Pavir.5NG433400, Pavir.5NG437200, Pavir.5NG440900, Pavir.5NG449000, Pavir.5NG464100, Pavir.5NG467700, Pavir.5NG470800, Pavir.5NG472700, Pavir.5NG484600, Pavir.5NG486200, Pavir.5NG495800, Pavir.5NG498100, Pavir.5NG504200, Pavir.5NG521500, Pavir.5NG521700, Pavir.5NG530500, Pavir.5NG531200, Pavir.5NG532900, Pavir.5NG540800, Pavir.5NG542700,
Pavir.5NG550900, Pavir.5NG562700, Pavir.5NG565900, Pavir.5NG567900, Pavir.5NG597600, Pavir.5NG643400, Pavir.6KG019500, Pavir.6KG023500, Pavir.6KG030300, Pavir.6KG031800, Pavir.6KG032900, Pavir.6KG033000, Pavir.6KG033900, Pavir.6KG047700, Pavir.6KG060200, Pavir.6KG071300, Pavir.6KG073700, Pavir.6KG101500, Pavir.6KG124700, Pavir.6KG130500, Pavir.6KG135700, Pavir.6KG142300, Pavir.6KG145200, Pavir.6KG152600, Pavir.6KG154900,
Pavir.6KG166100, Pavir.6KG167200, Pavir.6KG180300, Pavir.6KG181800, Pavir.6KG198100, Pavir.6KG201800, Pavir.6KG213400, Pavir.6KG216200, Pavir.6KG223800, Pavir.6KG250300, Pavir.6KG262000, Pavir.6KG268900, Pavir.6KG302200, Pavir.6KG321900, Pavir.6KG323000, Pavir.6KG327200, Pavir.6KG329600, Pavir.6KG336900, Pavir.6KG338800, Pavir.6KG341300, Pavir.6KG354600, Pavir.6KG358100, Pavir.6KG358600, Pavir.6KG362500, Pavir.6KG369700,
Pavir.6KG371900, Pavir.6KG376200, Pavir.6KG379000, Pavir.6KG383600, Pavir.6KG390500, Pavir.6KG400300, Pavir.6KG402700, Pavir.6KG403900, Pavir.6KG408600, Pavir.6KG413300, Pavir.6NG007400, Pavir.6NG019600, Pavir.6NG059100, Pavir.6NG061500, Pavir.6NG075800, Pavir.6NG081500, Pavir.6NG092900, Pavir.6NG102100, Pavir.6NG102300, Pavir.6NG109000, Pavir.6NG109300, Pavir.6NG109900, Pavir.6NG141500, Pavir.6NG144000, Pavir.6NG144100,
Pavir.6NG145000, Pavir.6NG153800, Pavir.6NG172000, Pavir.6NG189100, Pavir.6NG189600, Pavir.6NG194600, Pavir.6NG207100, Pavir.6NG207600, Pavir.6NG208500, Pavir.6NG209400, Pavir.6NG222200, Pavir.6NG230200, Pavir.6NG230700, Pavir.6NG290500, Pavir.6NG305500, Pavir.6NG358000, Pavir.6NG362800, Pavir.6NG365100, Pavir.7KG014500, Pavir.7KG026000, Pavir.7KG026300, Pavir.7KG043000, Pavir.7KG048700, Pavir.7KG056100, Pavir.7KG069300,
Pavir.7KG069900, Pavir.7KG083300, Pavir.7KG085700, Pavir.7KG088300, Pavir.7KG089400, Pavir.7KG099900, Pavir.7KG104600, Pavir.7KG105200, Pavir.7KG116600, Pavir.7KG120200, Pavir.7KG124600, Pavir.7KG124800, Pavir.7KG132300, Pavir.7KG144900, Pavir.7KG161200, Pavir.7KG173600, Pavir.7KG192500, Pavir.7KG198900, Pavir.7KG205400, Pavir.7KG212500, Pavir.7KG257200, Pavir.7KG266000, Pavir.7KG272100, Pavir.7KG281300, Pavir.7KG314600,
Pavir.7KG323100, Pavir.7KG329100, Pavir.7KG330400, Pavir.7KG345800, Pavir.7KG354800, Pavir.7KG358800, Pavir.7KG384400, Pavir.7KG394100, Pavir.7KG395700, Pavir.7KG397000, Pavir.7NG001100, Pavir.7NG005200, Pavir.7NG048000, Pavir.7NG050200, Pavir.7NG051900, Pavir.7NG064200, Pavir.7NG072800, Pavir.7NG084400, Pavir.7NG092700, Pavir.7NG095300, Pavir.7NG096500, Pavir.7NG099200, Pavir.7NG125600, Pavir.7NG126100, Pavir.7NG128200,
Pavir.7NG143200, Pavir.7NG170900, Pavir.7NG179100, Pavir.7NG183600, Pavir.7NG193900, Pavir.7NG195300, Pavir.7NG260300, Pavir.7NG272700, Pavir.7NG288900, Pavir.7NG289000, Pavir.7NG307000, Pavir.7NG319500, Pavir.7NG319600, Pavir.7NG346900, Pavir.7NG351800, Pavir.7NG386600, Pavir.7NG402000, Pavir.7NG407500, Pavir.7NG408300, Pavir.7NG411200, Pavir.7NG411500, Pavir.7NG449400, Pavir.8KG011800, Pavir.8KG020100, Pavir.8KG021500,
Pavir.8KG029300, Pavir.8KG032000, Pavir.8KG036700, Pavir.8KG040500, Pavir.8KG057300, Pavir.8KG072700, Pavir.8KG083400, Pavir.8KG094500, Pavir.8KG118300, Pavir.8KG146600, Pavir.8KG164000, Pavir.8KG172000, Pavir.8KG195500, Pavir.8KG208200, Pavir.8KG215300, Pavir.8KG221700, Pavir.8KG225700, Pavir.8KG250100, Pavir.8KG258200, Pavir.8KG261200, Pavir.8KG275100, Pavir.8KG277400, Pavir.8KG287800, Pavir.8KG312300, Pavir.8KG319800,
Pavir.8KG321900, Pavir.8KG344700, Pavir.8KG354800, Pavir.8KG362400, Pavir.8KG378500, Pavir.8KG388800, Pavir.8KG392800, Pavir.8KG393200, Pavir.8KG399400, Pavir.8NG023400, Pavir.8NG032900, Pavir.8NG049100, Pavir.8NG050800, Pavir.8NG084900, Pavir.8NG088800, Pavir.8NG090100, Pavir.8NG098600, Pavir.8NG110100, Pavir.8NG121800, Pavir.8NG127600, Pavir.8NG129400, Pavir.8NG130900, Pavir.8NG138600, Pavir.8NG149300, Pavir.8NG195600,
Pavir.8NG197500, Pavir.8NG199300, Pavir.8NG213300, Pavir.8NG214100, Pavir.8NG218300, Pavir.8NG231400, Pavir.8NG233300, Pavir.8NG233900, Pavir.8NG266400, Pavir.8NG274800, Pavir.8NG276400, Pavir.8NG289300, Pavir.8NG292000, Pavir.8NG295100, Pavir.8NG296600, Pavir.8NG307500, Pavir.8NG327200, Pavir.8NG344700, Pavir.8NG347200, Pavir.8NG349800, Pavir.8NG351500, Pavir.9KG017200, Pavir.9KG017300, Pavir.9KG019600, Pavir.9KG049500,
Pavir.9KG051100, Pavir.9KG070400, Pavir.9KG084000, Pavir.9KG095900, Pavir.9KG102900, Pavir.9KG104100, Pavir.9KG104400, Pavir.9KG111900, Pavir.9KG122900, Pavir.9KG129100, Pavir.9KG129600, Pavir.9KG146100, Pavir.9KG160700, Pavir.9KG163900, Pavir.9KG171400, Pavir.9KG176000, Pavir.9KG192000, Pavir.9KG192400, Pavir.9KG196400, Pavir.9KG206400, Pavir.9KG245100, Pavir.9KG249000, Pavir.9KG265100, Pavir.9KG270700, Pavir.9KG272700,
Pavir.9KG297400, Pavir.9KG299900, Pavir.9KG304500, Pavir.9KG315200, Pavir.9KG324800, Pavir.9KG327400, Pavir.9KG333500, Pavir.9KG355200, Pavir.9KG374200, Pavir.9KG375300, Pavir.9KG377100, Pavir.9KG394000, Pavir.9KG404600, Pavir.9KG418000, Pavir.9KG418800, Pavir.9KG438900, Pavir.9KG448100, Pavir.9KG449700, Pavir.9KG471000, Pavir.9KG495200, Pavir.9KG496200, Pavir.9KG514900, Pavir.9KG535900, Pavir.9KG548300, Pavir.9KG555200,
Pavir.9KG561900, Pavir.9KG578900, Pavir.9KG592900, Pavir.9KG599600, Pavir.9KG626600, Pavir.9KG636800, Pavir.9KG639500, Pavir.9KG640200, Pavir.9NG011100, Pavir.9NG011200, Pavir.9NG017600, Pavir.9NG024400, Pavir.9NG035700, Pavir.9NG037000, Pavir.9NG038700, Pavir.9NG045100, Pavir.9NG045200, Pavir.9NG058100, Pavir.9NG058500, Pavir.9NG059900, Pavir.9NG060000, Pavir.9NG061000, Pavir.9NG062300, Pavir.9NG066100, Pavir.9NG079200,
Pavir.9NG087600, Pavir.9NG089100, Pavir.9NG103200, Pavir.9NG138500, Pavir.9NG152400, Pavir.9NG166300, Pavir.9NG171200, Pavir.9NG177800, Pavir.9NG180100, Pavir.9NG181500, Pavir.9NG183200, Pavir.9NG197200, Pavir.9NG210000, Pavir.9NG210400, Pavir.9NG212100, Pavir.9NG214700, Pavir.9NG227000, Pavir.9NG232500, Pavir.9NG247200, Pavir.9NG250300, Pavir.9NG255900, Pavir.9NG273800, Pavir.9NG274800, Pavir.9NG293100, Pavir.9NG303500,
Pavir.9NG304200, Pavir.9NG310500, Pavir.9NG316000, Pavir.9NG316600, Pavir.9NG321800, Pavir.9NG341900, Pavir.9NG347100, Pavir.9NG363300, Pavir.9NG369000, Pavir.9NG377900, Pavir.9NG396500, Pavir.9NG403600, Pavir.9NG403900, Pavir.9NG407000, Pavir.9NG411500, Pavir.9NG418000, Pavir.9NG429500, Pavir.9NG443400, Pavir.9NG451100, Pavir.9NG455000, Pavir.9NG465500, Pavir.9NG472100, Pavir.9NG475000, Pavir.9NG483600, Pavir.9NG487700,
Pavir.9NG494900, Pavir.9NG495600, Pavir.9NG505400, Pavir.9NG528200, Pavir.9NG532400, Pavir.9NG537300, Pavir.9NG541700, Pavir.9NG547200, Pavir.9NG548400, Pavir.9NG555500, Pavir.9NG569600, Pavir.9NG572600, Pavir.9NG576200, Pavir.9NG601500, Pavir.9NG606200, Pavir.9NG618800, Pavir.9NG644500, Pavir.9NG645900, Pavir.9NG652900, Pavir.9NG660700, Pavir.9NG660800, Pavir.9NG695500, Pavir.9NG703300, Pavir.9NG763700, Pavir.9NG766200,
Pavir.9NG767400, Pavir.9NG767500, Pavir.9NG771100, Pavir.9NG787800, Pavir.9NG788500, Pavir.9NG802200, Pavir.9NG810000, Pavir.9NG811600, Pavir.9NG817400, Pavir.9NG818900, Pavir.9NG834900, Pavir.9NG848200, Pavir.9NG849200, Pavir.J019000, Pavir.J034000, Pavir.J038200, Pavir.J043500, Pavir.J059800, Pavir.J079500, Pavir.J091400, Pavir.J094800, Pavir.J110100, Pavir.J161700, Pavir.J170300, Pavir.J170900,
Pavir.J177600, Pavir.J180800, Pavir.J186700, Pavir.J202700, Pavir.J202800, Pavir.J205800, Pavir.J221200, Pavir.J222600, Pavir.J257900, Pavir.J260700, Pavir.J269000, Pavir.J297400, Pavir.J311400, Pavir.J319600, Pavir.J323700, Pavir.J324700, Pavir.J335700, Pavir.J339700, Pavir.J342400, Pavir.J345200, Pavir.J362000, Pavir.J365700, Pavir.J366100, Pavir.J381500, Pavir.J390600,
Pavir.J403200, Pavir.J409800, Pavir.J424100, Pavir.J426900, Pavir.J440300, Pavir.J451800, Pavir.J467200, Pavir.J474500, Pavir.J478800, Pavir.J489700, Pavir.J499000, Pavir.J505200, Pavir.J512900, Pavir.J517000, Pavir.J521400, Pavir.J528100, Pavir.J545300, Pavir.J555500, Pavir.J568200, Pavir.J570500, Pavir.J590500, Pavir.J628800, Pavir.J636100, Pavir.J645000, Pavir.J653200,
Pavir.J655700, Pavir.J655800, Pavir.J666600, Pavir.J681700, Pavir.J684600, Pavir.J690100, Pavir.J693500, Pavir.J707300, Pavir.J718300, Pavir.J739900, Pavir.J756200, Pavir.J764600, Pavir.J765100, Pavir.J766000

Regulon: Pavir.9NG273800 targets
